AMP biosynthesis via salvage pathway in Nostoc commune NIES-4072

Class: Purine metabolism. Proteins placed by automatic annotation (unreviewed entries).

Sub-pathway: AMP from ADP
Step 1 of 1: adenylate kinase (EC 2.7.4.3). Genes: adk (NIES4072_43540, A0A2R5FPI1), adk (NIES4072_58580, A0A2R5G253)
  AMP + ATP = 2 ADP [RHEA:12973]

Sub-pathway: AMP from adenine
Step 1 of 1: adenine phosphoribosyltransferase (EC 2.4.2.7). Genes: apt (NIES4072_12390, A0A2R5FI24)
  AMP + diphosphate = 5-phospho-alpha-D-ribose 1-diphosphate + adenine [RHEA:16609]
